# Ribosome - Alkalimarinus alittae
KEGG pathway alkm03010
Organism: Alkalimarinus alittae (Prokaryotes > Bacteria > other Gammaproteobacteria > Alkalimarinus)
Genes are placed on KEGG's reference pathway by orthology. The organism may not use every step.
Class: Genetic Information Processing > Translation

## Genes
NKI27_04505: 16S ribosomal RNA [K01977]
NKI27_12545: 16S ribosomal RNA [K01977]
NKI27_16200: 16S ribosomal RNA [K01977]
NKI27_17170: 16S ribosomal RNA [K01977]
NKI27_17660: 16S ribosomal RNA [K01977]
NKI27_04520: 23S ribosomal RNA [K01980]
NKI27_12530: 23S ribosomal RNA [K01980]
NKI27_16195: 23S ribosomal RNA [K01980]
NKI27_17155: 23S ribosomal RNA [K01980]
NKI27_17645: 23S ribosomal RNA [K01980]
rrf (NKI27_04525): 5S ribosomal RNA [K01985]
rrf (NKI27_12525): 5S ribosomal RNA [K01985]
rrf (NKI27_16190): 5S ribosomal RNA [K01985]
rrf (NKI27_17150): 5S ribosomal RNA [K01985]
rrf (NKI27_17640): 5S ribosomal RNA [K01985]
rpsA (NKI27_12400): 30S ribosomal protein S1 [K02945]
rpsB (NKI27_13565): 30S ribosomal protein S2 [K02967]
rpsC (NKI27_17480): 30S ribosomal protein S3 [K02982]
rpsD (NKI27_17390): 30S ribosomal protein S4 [K02986]
rpsE (NKI27_17425): 30S ribosomal protein S5 [K02988]
rpsF (NKI27_03860): 30S ribosomal protein S6 [K02990]
rpsG (NKI27_17530): 30S ribosomal protein S7 [K02992]
rpsH (NKI27_17440): 30S ribosomal protein S8 [K02994]
rpsI (NKI27_16140): 30S ribosomal protein S9 [K02996]
rpsJ (NKI27_17515): 30S ribosomal protein S10 [K02946]
rpsK (NKI27_17395): 30S ribosomal protein S11 [K02948]
rpsL (NKI27_17535): 30S ribosomal protein S12 [K02950]
rpsM (NKI27_17400): 30S ribosomal protein S13 [K02952]
rpsN (NKI27_17445): 30S ribosomal protein S14 [K02954]
rpsO (NKI27_03655): 30S ribosomal protein S15 [K02956]
rpsP (NKI27_14415): 30S ribosomal protein S16 [K02959]
rpsQ (NKI27_17465): 30S ribosomal protein S17 [K02961]
rpsR (NKI27_03865): 30S ribosomal protein S18 [K02963]
rpsS (NKI27_17490): 30S ribosomal protein S19 [K02965]
rpsT (NKI27_16335): 30S ribosomal protein S20 [K02968]
rpsU (NKI27_17830): 30S ribosomal protein S21 [K02970]
rplA (NKI27_17560): 50S ribosomal protein L1 [K02863]
rplB (NKI27_17495): 50S ribosomal protein L2 [K02886]
rplC (NKI27_17510): 50S ribosomal protein L3 [K02906]
rplD (NKI27_17505): 50S ribosomal protein L4 [K02926]
rplE (NKI27_17450): 50S ribosomal protein L5 [K02931]
rplF (NKI27_17435): 50S ribosomal protein L6 [K02933]
rplI (NKI27_03875): 50S ribosomal protein L9 [K02939]
rplJ (NKI27_17555): 50S ribosomal protein L10 [K02864]
rplK (NKI27_17565): 50S ribosomal protein L11 [K02867]
rplL (NKI27_17550): 50S ribosomal protein L7/L12 [K02935]
rplM (NKI27_16145): 50S ribosomal protein L13 [K02871]
rplN (NKI27_17460): 50S ribosomal protein L14 [K02874]
rplO (NKI27_17415): 50S ribosomal protein L15 [K02876]
rplP (NKI27_17475): 50S ribosomal protein L16 [K02878]
rplQ (NKI27_17380): 50S ribosomal protein L17 [K02879]
rplR (NKI27_17430): 50S ribosomal protein L18 [K02881]
rplS (NKI27_14400): 50S ribosomal protein L19 [K02884]
rplT (NKI27_06875): 50S ribosomal protein L20 [K02887]
rplU (NKI27_16355): 50S ribosomal protein L21 [K02888]
rplV (NKI27_17485): 50S ribosomal protein L22 [K02890]
rplW (NKI27_17500): 50S ribosomal protein L23 [K02892]
rplX (NKI27_17455): 50S ribosomal protein L24 [K02895]
NKI27_04170: 50S ribosomal protein L25/general stress protein Ctc [K02897]
rpmA (NKI27_16350): 50S ribosomal protein L27 [K02899]
rpmB (NKI27_16960): 50S ribosomal protein L28 [K02902]
rpmC (NKI27_17470): 50S ribosomal protein L29 [K02904]
rpmD (NKI27_17420): 50S ribosomal protein L30 [K02907]
rpmE (NKI27_16980): 50S ribosomal protein L31 [K02909]
rpmF (NKI27_11460): 50S ribosomal protein L32 [K02911]
rpmG (NKI27_16965): 50S ribosomal protein L33 [K02913]
rpmH (NKI27_19260): 50S ribosomal protein L34 [K02914]
rpmI (NKI27_06870): 50S ribosomal protein L35 [K02916]
rpmJ (NKI27_17405): 50S ribosomal protein L36 [K02919]
